3,4-dihydroxybenzoate biosynthesis in Paracoccus zhejiangensis

Class: Aromatic compound metabolism. Proteins placed by automatic annotation (unreviewed entries).

Sub-pathway: 3,4-dihydroxybenzoate from 3-dehydroquinate
Step 2 of 2: 3-dehydroshikimate dehydratase (EC 4.2.1.118). Genes: CX676_15715 (A0A2H5F1L8)
  3-dehydroshikimate = 3,4-dihydroxybenzoate + H2O [RHEA:24848]
